# Protein homeostasis > proteolysis > serine-type peptidase activities > chloroplast Clp-type protease complex > adaptor component ClpS

Organism: Trochodendron aralioides
Source: MapMan bin assignment (PLAZA 5.0)

Genes assigned to this bin (2):
- TAR622G0464
- TAR374G1390

Identifier: 19.4.2.9.6
Parent bin: Protein homeostasis > proteolysis > serine-type peptidase activities > chloroplast Clp-type protease complex
